Alanine and Aspartate Metabolism in Gemmata obscuriglobus UQM 2246
Subsystem of EMBL GEMs Gemmata obscuriglobus UQM 2246, a genome-scale metabolic model of Gemmata obscuriglobus UQM 2246. It holds 7 reactions and 10 genes.
The model file names no subsystems; reactions are grouped by the subsystem or pathway that their identifiers have in BiGG, VMH, KEGG or MetaCyc, so a group may be only a fragment of its pathway.

1. L-alanine transaminase, EC 2.6.1.2
   2-Oxoglutarate + L-Alanine ⇌ L-Glutamate + Pyruvate  (cytosol)
   Genes: WP_081471454.1

2. Aspartate transaminase, EC 2.6.1.1
   2-Oxoglutarate + L-Aspartate ⇌ L-Glutamate + Oxaloacetate  (cytosol)
   Genes: WP_010037718.1 or WP_010038758.1 or WP_010039442.1 or WP_081471477.1

3. E L-alanine-alpha-keto acid aminotransferase, EC 2.6.1.12
   L-Alanine + Oxaloacetate ⇌ L-Aspartate + Pyruvate  (cytosol)
   Genes: WP_010045561.1

4. Asparagine synthase (glutamine-hydrolysing), EC 6.3.5.4
   L-Aspartate + ATP + L-Glutamine + H2O → AMP + L-Asparagine + L-Glutamate + H+ + Diphosphate  (cytosol)
   Genes: WP_010034660.1

5. L-asparaginase, EC 3.5.1.38
   L-Asparagine + H2O → L-Aspartate + Ammonium  (cytosol)
   Genes: WP_010035971.1

6. L-aspartate oxidase, EC 1.4.3.2
   L-Aspartate + H2O + O2 → Hydrogen peroxide + Ammonium + Oxaloacetate  (cytosol)
   Genes: WP_081472030.1

7. D-Amino acid dehydrogenase, EC 1.4.99.1
   D-Alanine + Flavin adenine dinucleotide oxidized + H2O → Flavin adenine dinucleotide reduced + Ammonium + Pyruvate  (cytosol)
   Genes: WP_010050105.1